# Protein processing in endoplasmic reticulum - Micromonospora profundi
KEGG pathway mprn04141
Organism: Micromonospora profundi (Prokaryotes > Bacteria > Actinomycetota > Micromonospora)
The steps and any description are KEGG's general ones. This genome's genes are matched to them by orthology.
Only part of this genome's gene assignments is listed here.
Class: Genetic Information Processing > Folding, sorting and degradation

The endoplasmic reticulum (ER) is a subcellular organelle where proteins are folded with the help of lumenal chaperones. Newly synthesized peptides enter the ER via the sec61 pore and are glycosylated. Correctly folded proteins are packaged into transport vesicles that shuttle them to the Golgi complex. Misfolded proteins are retained within the ER lumen in complex with molecular chaperones. Proteins that are terminally misfolded bind to BiP and are directed toward degradation through the proteasome in a process called ER-associated degradation (ERAD). Accumulation of misfolded proteins in the ER causes ER stress and activates a signaling pathway called the unfolded protein response (UPR). In certain severe situations, however, the protective mechanisms activated by the UPR are not sufficient to restore normal ER function and cells die by apoptosis.

Genes
* Q3V37_06775: HSP90 family protein [K04079]
* htpG (Q3V37_20130): molecular chaperone HtpG [K04079]
* Q3V37_04805: Hsp20/alpha crystallin family protein [K13993]
